EMBL GEMs Mycobacterium doricum DSM 44339: Transport
Organism: Mycobacterium doricum DSM 44339
50 reactions and 45 genes.
The model file names no subsystems; reactions are grouped by the subsystem or pathway that their identifiers have in BiGG, VMH, KEGG or MetaCyc, so a group may be only a fragment of its pathway.

1. 2 Phosphoglycolate transport inout via proton symport
   H+ [extracellular space] + 2-Phosphoglycolate [extracellular space] <-> 2-Phosphoglycolate [cytosol] + H+ [cytosol]

2. N-Acetyl-D-glucosamine transport via PEP:Pyr PTS
   Phosphoenolpyruvate [cytosol] + N-Acetyl-D-glucosamine [extracellular space] -> N-Acetyl-D-glucosamine 6-phosphate [cytosol] + Pyruvate [cytosol]

3. ACYSBMNt
   Acetyl-cystine-bimane [cytosol] <-> Acetyl-cystine-bimane [extracellular space]

4. BMNt
   Bimane [cytosol] <-> Bimane [extracellular space]

5. Calcium efflux  via ABC system, EC 3.6.3, 3.6.3.8
   ATP [cytosol] + Calcium [cytosol] + H2O [cytosol] -> ADP [cytosol] + H+ [cytosol] + Phosphate [cytosol] + Calcium [extracellular space]
   Genes: WP_085192360.1

6. Cadmium transport out via ABC system, EC 3.6.3.46
   ATP [cytosol] + Cadmium [cytosol] + H2O [cytosol] -> ADP [cytosol] + H+ [cytosol] + Phosphate [cytosol] + Cadmium [extracellular space]
   Genes: WP_064872613.1

7. Choline sulfate transport in via ABC system
   ATP [cytosol] + H2O [cytosol] + Choline sulfate [extracellular space] -> ADP [cytosol] + H+ [cytosol] + Phosphate [cytosol] + Choline sulfate [cytosol]

8. Cobalt (Co+2) transport via diffusion (extracellular to cytoplasm)
   Co2+ [cytosol] <-> Co2+ [extracellular space]
   Genes: WP_085189219.1 or WP_085190389.1

9. Dodecanoate transport via proton symport
   Dodecanoate (n-C12:0) [periplasm] + H+ [periplasm] -> Dodecanoate (n-C12:0) [cytosol] + H+ [cytosol]
   Genes: WP_085187422.1

10. Ethanolamine transport inout via proton symport
   Ethanolamine [extracellular space] + H+ [extracellular space] -> Ethanolamine [cytosol] + H+ [cytosol]
   Genes: WP_085188546.1

11. Iron (II) transport via ABC system
   ATP [cytosol] + H2O [cytosol] + Fe2+ [extracellular space] -> ADP [cytosol] + Fe2+ [cytosol] + H+ [cytosol] + Phosphate [cytosol]
   Genes: WP_085189806.1

12. Ferric iron uptake, plasma membrane
   Fe3+ [extracellular space] -> Fe3+ [cytosol]

13. Folate transport via proton simport
   H+ [extracellular space] + Folate [extracellular space] <-> H+ [cytosol] + Folate [cytosol]

14. Formate transport in via proton symport
   Formate [extracellular space] + H+ [extracellular space] -> Formate [cytosol] + H+ [cytosol]
   Genes: WP_085192167.1

15. D-fructose transport in via proton symport (periplasm)
   D-Fructose [periplasm] + H+ [periplasm] -> D-Fructose [cytosol] + H+ [cytosol]
   Genes: WP_085187920.1

16. D-glucose transport via ABC system, EC 3.6.3.17
   ATP [cytosol] + H2O [cytosol] + D-Glucose [extracellular space] -> ADP [cytosol] + D-Glucose [cytosol] + H+ [cytosol] + Phosphate [cytosol]
   Genes: WP_085189223.1 and WP_085189225.1 and WP_085189227.1

17. D-gluconate transport via proton symport, reversible
   D-Gluconate [extracellular space] + H+ [extracellular space] <-> D-Gluconate [cytosol] + H+ [cytosol]
   Genes: WP_085192277.1

18. D-glucuronate transport via proton symport, reversible
   D-Glucuronate [extracellular space] + H+ [extracellular space] <-> D-Glucuronate [cytosol] + H+ [cytosol]

19. L-glutamine transport via ABC system, EC 3.6.3.21
   ATP [cytosol] + H2O [cytosol] + L-Glutamine [extracellular space] -> ADP [cytosol] + L-Glutamine [cytosol] + H+ [cytosol] + Phosphate [cytosol]
   Genes: WP_085189536.1 and WP_085190955.1 and WP_085190956.1 and WP_085191171.1

20. L-glutamate transport via ABC system, EC 3.6.3.21
   ATP [cytosol] + H2O [cytosol] + L-Glutamate [extracellular space] -> ADP [cytosol] + L-Glutamate [cytosol] + H+ [cytosol] + Phosphate [cytosol]
   Genes: WP_085187847.1 and WP_085187962.1

21. Glycine betaine transport via proton symport, reversible
   Glycine betaine [extracellular space] + H+ [extracellular space] <-> Glycine betaine [cytosol] + H+ [cytosol]

22. Hexadecanoate transport via proton symport
   H+ [periplasm] + Hexadecanoate (n-C16:0) [periplasm] -> H+ [cytosol] + Hexadecanoate (n-C16:0) [cytosol]
   Genes: WP_085190323.1

23. Mercury transport
   Hg2+ [extracellular space] <-> Hg2+ [cytosol]
   Genes: WP_085189187.1

24. L histidine reversible transport via proton symport
   H+ [extracellular space] + L-Histidine [extracellular space] <-> H+ [cytosol] + L-Histidine [cytosol]
   Genes: WP_085187023.1 or WP_085188599.1

25. L lysine transport out via proton antiport reversible
   L-Lysine [cytosol] + H+ [extracellular space] -> H+ [cytosol] + L-Lysine [extracellular space]
   Genes: WP_085191959.1

26. Maltose transport via ABC system, EC 3.6.3.19
   ATP [cytosol] + H2O [cytosol] + Maltose [extracellular space] -> ADP [cytosol] + H+ [cytosol] + Maltose [cytosol] + Phosphate [cytosol]
   Genes: WP_085189223.1 and WP_085189225.1 and WP_085189227.1

27. MALTHPabc
   ATP [cytosol] + H2O [cytosol] + Maltoheptaose [extracellular space] -> ADP [cytosol] + H+ [cytosol] + Maltoheptaose [cytosol] + Phosphate [cytosol]
   Genes: WP_085189223.1 and WP_085189225.1 and WP_085189227.1

28. Magnesium transport in/out via permease (no H+)
   Magnesium [extracellular space] -> Magnesium [cytosol]
   Genes: WP_085189219.1 or WP_085189235.1 or WP_085190389.1

29. Manganese transport in via proton symport
   H+ [extracellular space] + Mn2+ [extracellular space] -> H+ [cytosol] + Mn2+ [cytosol]
   Genes: WP_085187988.1

30. Sodium proton antiporter (H:NA is 2)
   Sodium [cytosol] + 2 H+ [extracellular space] -> 2 H+ [cytosol] + Sodium [extracellular space]
   Genes: WP_085190888.1

31. Nitrate transport in via nitrite antiport
   Nitrite [cytosol] + Nitrate [extracellular space] -> Nitrate [cytosol] + Nitrite [extracellular space]
   Genes: WP_085190245.1

32. O-antigen unit (O5) translocase
   H+ [periplasm] + Undecaprenyl diphosphate galactose-rhamnose-mannose-abequose-acetyl [cytosol] -> H+ [cytosol] + Undecaprenyl diphosphate galactose-rhamnose-mannose-abequose-acetyl [periplasm]

33. O-antigen unit (O5) translocase
   Undecaprenyl diphosphate galactose-rhamnose-mannose-abequose-acetyl [periplasm] -> Undecaprenyl diphosphate galactose-rhamnose-mannose-abequose-acetyl [extracellular space]

34. Pdima translocase
   Phthiocerol dimycocerosate A (Mtb) [cytosol] -> Phthiocerol dimycocerosate A (Mtb) [extracellular space]
   Genes: WP_085191473.1

35. Phosphate transport via ABC system, EC 3.6.3.27
   ATP [cytosol] + H2O [cytosol] + Phosphate [extracellular space] -> ADP [cytosol] + H+ [cytosol] + 2 Phosphate [cytosol]
   Genes: WP_085188519.1 or WP_085191868.1 or (WP_085188515.1 and WP_085188517.1 and WP_085191868.1 and WP_099050135.1)

36. D-ribose transport via ABC system, EC 3.6.3.17
   ATP [cytosol] + H2O [cytosol] + D-Ribose [extracellular space] -> ADP [cytosol] + H+ [cytosol] + Phosphate [cytosol] + D-Ribose [cytosol]
   Genes: WP_085189223.1 and WP_085189225.1 and WP_085189227.1

37. Sulfate transport in via proton symport
   H+ [extracellular space] + Sulfate [extracellular space] -> H+ [cytosol] + Sulfate [cytosol]
   Genes: WP_085188054.1 or WP_085188445.1 or WP_085190403.1

38. Spermidine transport in via proton symport
   H+ [periplasm] + Spermidine [periplasm] -> H+ [cytosol] + Spermidine [cytosol]

39. Sulfur diffusion
   Sulfur [extracellular space] <-> Sulfur [cytosol]
   Genes: none (spontaneous)

40. Thymidine transport in via proton symport
   H+ [extracellular space] + Thymidine [extracellular space] -> H+ [cytosol] + Thymidine [cytosol]

41. Trehalose  transport via ABC system
   ATP [cytosol] + H2O [cytosol] + Trehalose [extracellular space] -> ADP [cytosol] + H+ [cytosol] + Phosphate [cytosol] + Trehalose [cytosol]
   Genes: WP_085189223.1 and WP_085189225.1 and WP_085189227.1

42. Tetradecanoate transport via proton symport
   H+ [periplasm] + Tetradecanoate (n-C14:0) [periplasm] -> H+ [cytosol] + Tetradecanoate (n-C14:0) [cytosol]
   Genes: WP_085187422.1

43. Uracil transport in via proton symport
   H+ [extracellular space] + Uracil [extracellular space] -> H+ [cytosol] + Uracil [cytosol]
   Genes: WP_085189553.1

44. Cadminum transport out via antiport
   Cadmium [cytosol] + H+ [extracellular space] + Potassium [extracellular space] -> H+ [cytosol] + Potassium [cytosol] + Cadmium [extracellular space]
   Genes: WP_085189505.1

45. NAKtr
   Potassium [cytosol] + Sodium [extracellular space] -> Sodium [cytosol] + Potassium [extracellular space]
   Genes: WP_085192844.1

46. Potassium transport via uniport (facilitated diffusion)
   Potassium [extracellular space] -> Potassium [cytosol]
   Genes: WP_085192608.1

47. Zinc transport out via antiport
   Zinc [cytosol] + H+ [extracellular space] + Potassium [extracellular space] -> H+ [cytosol] + Potassium [cytosol] + Zinc [extracellular space]
   Genes: WP_085189505.1

48. Citrate transport in via Zn complex
   Citrate [extracellular space] + H+ [extracellular space] + Zinc [extracellular space] -> Citrate [cytosol] + H+ [cytosol] + Zinc [cytosol]

49. Copper transport via ABC system, EC 3.6.3.4
   ATP [cytosol] + H2O [cytosol] + Cu2+ [extracellular space] -> ADP [cytosol] + Cu2+ [cytosol] + H+ [cytosol] + Phosphate [cytosol]
   Genes: WP_085189189.1

50. Copper export via ATPase, EC 3.6.3.4
   ATP [cytosol] + Cu2+ [cytosol] + H2O [cytosol] -> ADP [cytosol] + H+ [cytosol] + Phosphate [cytosol] + Cu2+ [extracellular space]
   Genes: WP_064872685.1 or WP_082947879.1 or WP_085189189.1 or WP_099050280.1